# Nitrogen metabolism - Solitalea canadensis
KEGG pathway scn00910
Organism: Solitalea canadensis (Prokaryotes > Bacteria > Bacteroidota > Solitalea)
Genes are placed on KEGG's reference pathway by orthology. The organism may not use every step.
Class: Metabolism > Energy metabolism

## Denitrification, nitrate => nitrogen (module M00529, partly present)
(1) Nitrate <=> Nitrite. Nitrite + Acceptor + H2O <=> Nitrate + Reduced acceptor (R00798, EC 1.7.99.-). Catalysed by assimilatory nitrate reductase catalytic subunit: Solca_2001.
(2) Nitrite => Nitric oxide. Nitric oxide + H2O + Ferricytochrome c <=> Nitrite + Ferrocytochrome c + H+ (R00783, EC 1.7.2.1). Catalysed by nitrite reductase (NO-forming): Solca_2885. Alternatively: Nitric oxide + H2O + Oxidized azurin <=> Nitrite + Reduced azurin + H+ (R00785, EC 1.7.2.1). Catalysed by nitrite reductase (NO-forming): Solca_2885.
(3) Nitric oxide => Nitrous oxide. 2 Nitric oxide + 2 Ferrocytochrome c + 2 H+ <=> Nitrous oxide + 2 Ferricytochrome c + H2O (R00294, EC 1.7.2.5). Catalysed by nitric oxide reductase subunit C: Solca_0519; nitric oxide reductase subunit B: Solca_0518, Solca_2916.
(4) Nitrous oxide => Nitrogen. Nitrogen + 2 Ferricytochrome c + H2O <=> Nitrous oxide + 2 Ferrocytochrome c + 2 H+ (R02804, EC 1.7.2.4). Catalysed by nitrous-oxide reductase: Solca_1787.

## Assimilatory nitrate reduction, nitrate => ammonia (module M00531, partly present)
(1) Nitrate => Nitrite. Nitrite + H2O + 2 Oxidized ferredoxin <=> Nitrate + 2 Reduced ferredoxin (R00791, EC 1.7.7.2). Catalysed by ferredoxin-nitrate reductase: Solca_1987. Alternatively: Reaction R00798 (Solca_2001), as in step 1 of module M00529.
(2) Nitrite => Ammonia. Ammonia + 3 NAD+ + 2 H2O <=> Nitrite + 3 NADH + 3 H+ (R00787, EC 1.7.1.15). Catalysed by nitrite reductase (NADH) large subunit: Solca_1991; nitrite reductase (NADH) small subunit: Solca_1990.

## Further reactions
* Nitrite => Ammonia. Ammonia + 2 H2O + 6 Ferricytochrome c <=> Nitrite + 6 Ferrocytochrome c + 6 H+ (R05712, EC 1.7.2.2). Catalysed by nitrite reductase (cytochrome c-552): Solca_0321; cytochrome c nitrite reductase small subunit: Solca_0320.
* Ammonia => L-Glutamine. ATP + L-Glutamate + Ammonia <=> ADP + Orthophosphate + L-Glutamine (R00253, EC 6.3.1.2). Catalysed by glutamine synthetase: Solca_1318.
* L-Glutamine => L-Glutamate. 2 L-Glutamate + 2 Oxidized ferredoxin <=> L-Glutamine + 2-Oxoglutarate + 2 Reduced ferredoxin + 2 H+ (R00021, EC 1.4.7.1). Catalysed by glutamate synthase (ferredoxin): Solca_1374.
* L-Glutamate <=> Ammonia. L-Glutamate + NAD+ + H2O <=> 2-Oxoglutarate + Ammonia + NADH + H+ (R00243, EC 1.4.1.3). Catalysed by glutamate dehydrogenase (NAD(P)+): Solca_0892, Solca_3901.
* L-Glutamate <=> Ammonia. L-Glutamate + NADP+ + H2O <=> 2-Oxoglutarate + Ammonia + NADPH + H+ (R00248, EC 1.4.1.13, 1.4.1.3). Catalysed by glutamate dehydrogenase (NAD(P)+): Solca_0892, Solca_3901; glutamate synthase (NADPH) small chain: Solca_1373.
* L-Glutamine => L-Glutamate. 2 L-Glutamate + NADP+ <=> L-Glutamine + 2-Oxoglutarate + NADPH + H+ (R00114, EC 1.4.1.13). Catalysed by glutamate synthase (NADPH) small chain: Solca_1373.
* CO2 => HCO3-. HCO3- + H+ <=> CO2 + H2O (R10092, EC 4.2.1.1). Catalysed by carbonic anhydrase: Solca_1375, Solca_1866, Solca_1877, Solca_3836.
* 2-Nitropropane => Nitrite. Ethylnitronate + Oxygen + Reduced FMN <=> Acetaldehyde + Nitrite + FMN + H2O (R00025, EC 1.13.12.16). Catalysed by nitronate monooxygenase: Solca_3148.

## Other genes on the map
* Solca_1988: nitrate/nitrite transporter [K02575]
* Solca_1998: nitrate/nitrite transporter [K02575]
* Solca_1999: nitrate/nitrite transporter [K02575]
